One subsystem of EMBL GEMs Halomonas desiderata SP1, a genome-scale metabolic model of Halomonas desiderata SP1: 11 reactions and 21 genes.
The model file names no subsystems; reactions are grouped by the subsystem or pathway that their identifiers have in BiGG, VMH, KEGG or MetaCyc, so a group may be only a fragment of its pathway.

- CoA + S Succinyldihydrolipoamide => Succinyl-CoA + Dihydrolipoamide in the cytosol. Oxoglutarate dehydrogenase (dihydrolipoamide S-succinyltransferase) (EC 2.3.1.61), encoded by WP_086509737.1 or WP_086510768.1.
- ATP + CoA + Succinate <=> ADP + Phosphate + Succinyl-CoA in the cytosol. Succinyl-CoA synthetase (ADP-forming) (EC 6.2.1.5), encoded by sucC [WP_010627758_1] and sucD [WP_086510770_1].
- Fumarate + H2O <=> L-Malate in the cytosol. Fumarase (EC 4.2.1.2), encoded by WP_086510505.1 or C4S71_RS01805 [WP_086511356_1].
- L-Malate + NAD+ <=> H+ + NADH + Oxaloacetate in the cytosol. Malate dehydrogenase (EC 1.1.1.37), encoded by WP_086509462.1 or WP_086509491.1.
- Acetyl-CoA + H2O + Oxaloacetate => Citrate + CoA + H+ in the cytosol. Citrate synthase (EC 2.3.3.3), encoded by WP_086509473.1 or gltA [WP_086510765_1].
- Citrate <=> Isocitrate in the cytosol. Aconitase (EC 4.2.1.3), encoded by WP_086509356.1 or WP_086509646.1.
- Cis-Aconitate + H2O <=> Isocitrate in the cytosol. Aconitase (half-reaction B, Isocitrate hydro-lyase) (EC 4.2.1.3), encoded by WP_086508286.1 or WP_086509356.1 or WP_086509646.1.
- Isocitrate + NADP+ <=> 2-Oxoglutarate + CO2 + NADPH in the cytosol. Isocitrate dehydrogenase (NADP) (EC 1.1.1.42), encoded by icd [WP_010627814_1] or WP_086510825.1.
- 2-Oxoglutarate + CoA + NAD+ => CO2 + NADH + Succinyl-CoA in the cytosol. 2-Oxogluterate dehydrogenase (EC 2.3.1.61), encoded by WP_086510767.1 and WP_086510768.1 and lpdA [WP_086510769_1].
- Citrate <=> Cis-Aconitate + H2O in the cytosol. Aconitase (half-reaction A, Citrate hydro-lyase) (EC 4.2.1.3), encoded by WP_086508286.1 or WP_086509356.1 or WP_086509646.1.
- FADH2 + Fumarate => FAD + Succinate in the cytosol. Succinate dehydrogenase (EC 1.3.5.1), encoded by sdhD [WP_010627752_1] and C4S71_RS15150 [WP_010627754_1] and WP_035590787.1 and sdhA [WP_086510766_1].

Subsystem: Citric Acid Cycle